Organism: Neorickettsia helminthoeca str. Oregon. Proteins placed by automatic annotation (unreviewed entries).

Sub-pathway: (S)-tetrahydrodipicolinate from L-aspartate
Step 3 of 4: 4-hydroxy-tetrahydrodipicolinate synthase (EC 4.3.3.7). Genes: dapA (NHE_0888, X5GXL8)
  L-aspartate 4-semialdehyde + pyruvate = (2S,4S)-4-hydroxy-2,3,4,5-tetrahydrodipicolinate + H2O + H(+) [RHEA:34171]

Sub-pathway: LL-2,6-diaminopimelate from (S)-tetrahydrodipicolinate (succinylase route)
Step 3 of 3: succinyl-diaminopimelate desuccinylase (EC 3.5.1.18). Genes: dapE (NHE_0635, X5HM96)
  N-succinyl-(2S,6S)-2,6-diaminopimelate + H2O = (2S,6S)-2,6-diaminopimelate + succinate [RHEA:22608]

Pathway: L-lysine biosynthesis via DAP pathway (amino-acid biosynthesis) in Neorickettsia helminthoeca str. Oregon.
